# Sulfur metabolism - Klebsiella oxytoca KONIH1
KEGG pathway kok00920
Organism: Klebsiella oxytoca KONIH1 (Prokaryotes > Bacteria > Enterobacteria > Klebsiella)
The steps and any description are KEGG's general ones. This genome's genes are matched to them by orthology.
Class: Metabolism > Energy metabolism

Sulfur is an essential element for life and the metabolism of organic sulfur compounds plays an important role in the global sulfur cycle. Sulfur occurs in various oxidation states ranging from +6 in sulfate to -2 in sulfide (H2S). Sulfate reduction can occur in both an energy consuming assimilatory pathway and an energy producing dissimilatory pathway. The assimilatory pathway, which is found in a wide range of organisms, produces reduced sulfur compounds for the biosynthesis of S-containing amino acids and does not lead to direct excretion of sulfide. In the dissimilatory pathway, which is restricted to obligatory anaerobic bacterial and archaeal lineages, sulfate (or sulfur) is the terminal electron acceptor of the respiratory chain producing large quantities of inorganic sulfide. Both pathways start from the activation of sulfate by reaction with ATP to form adenylyl sulfate (APS). In the assimilatory pathway APS is converted to 3'-phosphoadenylyl sulfate (PAPS) and then reduced to sulfite, and sulfite is further reduced to sulfide by the assimilatory sulfite reductase. In the dissimilatory pathway APS is directly reduced to sulfite, and sulfite is further reduced to sulfide by the dissimilatory sulfite reductase. The capacity for oxidation of sulfur is quite widespread among bacteria and archaea, comprising phototrophs and chemolithoautotrophs. The SOX (sulfur-oxidation) system is a well-known sulfur oxidation pathway and is found in both photosynthetic and non-photosynthetic sulfur-oxidizing bacteria. Green sulfur bacteria and purple sulfur bacteria carry out anoxygenic photosynthesis with reduced sulfur compounds such as sulfide and elemental sulfur, as well as thiosulfate (in some species with the SOX system), as the electron donor for photoautotrophic growth. In some chemolithoautotrophic sulfur oxidizers (such as Thiobacillus denitrificans), it has been suggested that dissimilatory sulfur reduction enzymes operate in the reverse direction, forming a sulfur oxidation pathway from sulfite to APS and then to sulfate.

## Assimilatory sulfate reduction, sulfate => H2S (module M00176, complete in this genome)
1) Sulfate <=> Adenylyl sulfate. ATP + Sulfate <=> Diphosphate + Adenylyl sulfate (R00529, EC 2.7.7.4). Catalysed by sulfate adenylyltransferase subunit 1: cysN (KONIH1_23475); sulfate adenylyltransferase subunit 2: KONIH1_23480.
2) Adenylyl sulfate => 3'-Phosphoadenylyl sulfate. ATP + Adenylyl sulfate <=> ADP + 3'-Phosphoadenylyl sulfate (R00509, EC 2.7.1.25). Catalysed by adenylylsulfate kinase: KONIH1_23470.
3) 3'-Phosphoadenylyl sulfate => Sulfite. Thioredoxin + 3'-Phosphoadenylyl sulfate <=> Thioredoxin disulfide + Sulfite + Adenosine 3',5'-bisphosphate (R02021, EC 1.8.4.8). Catalysed by phosphoadenosine phosphosulfate reductase: KONIH1_23530.
4) Sulfite <=> Hydrogen sulfide. Hydrogen sulfide + 3 NADP+ + 3 H2O <=> Sulfite + 3 NADPH + 3 H+ (R00858, EC 1.8.1.2). Catalysed by sulfite reductase (NADPH) flavoprotein alpha-component: cysJ (KONIH1_23540); sulfite reductase (NADPH) hemoprotein beta-component: KONIH1_23535.

## Cysteine biosynthesis, serine => cysteine (module M00021, complete in this genome)
1) L-Serine => O-Acetyl-L-serine. L-Serine + Acetyl-CoA <=> O-Acetyl-L-serine + CoA (R00586, EC 2.3.1.30). Catalysed by serine O-acetyltransferase: KONIH1_12475, cysE (KONIH1_28335).
2) O-Acetyl-L-serine + Hydrogen sulfide => L-Cysteine. O-Acetyl-L-serine + Hydrogen sulfide <=> L-Cysteine + Acetate (R00897, EC 2.5.1.47). Catalysed by cysteine synthase: KONIH1_06745, KONIH1_21075.

## Further reactions
3'-Phosphoadenylyl sulfate => Adenylyl sulfate. 3'-Phosphoadenylyl sulfate + H2O <=> Adenylyl sulfate + Orthophosphate (R00508, EC 3.1.3.7). Catalysed by 3'(2'), 5'-bisphosphate nucleotidase: KONIH1_02675.
O-Succinyl-L-homoserine + Hydrogen sulfide => Succinate + L-Homocysteine. O-Succinyl-L-homoserine + Hydrogen sulfide <=> L-Homocysteine + Succinate (R01288, EC 2.5.1.48). Catalysed by cystathionine gamma-synthase: KONIH1_00720.
Dimethyl sulfoxide => Dimethyl sulfide. Dimethyl sulfide + Menaquinone + H2O <=> Dimethyl sulfoxide + Menaquinol (R09501, EC 1.8.5.3). Catalysed by anaerobic dimethyl sulfoxide reductase subunit A: KONIH1_09990; anaerobic dimethyl sulfoxide reductase subunit B: KONIH1_09995, KONIH1_15605; anaerobic dimethyl sulfoxide reductase subunit C: KONIH1_10000.
Thiosulfate => Sulfite. Thiosulfate + Cyanide ion <=> Sulfite + Thiocyanate (R01931, EC 2.8.1.1). Catalysed by thiosulfate/3-mercaptopyruvate sulfurtransferase: sseA (KONIH1_21555); thiosulfate sulfurtransferase: glpE (KONIH1_27225).
Tetrathionate => Thiosulfate. Tetrathionate + 2 e- <=> 2 Thiosulfate (R10150). Catalysed by tetrathionate reductase subunit A: KONIH1_14820; tetrathionate reductase subunit B: KONIH1_14810; tetrathionate reductase subunit C: KONIH1_14815.
L-Homoserine => O-Succinyl-L-homoserine. Succinyl-CoA + L-Homoserine <=> CoA + O-Succinyl-L-homoserine (R01777, EC 2.3.1.46). Catalysed by homoserine O-succinyltransferase/O-acetyltransferase: KONIH1_01575.
Taurine => Sulfite. Taurine + 2-Oxoglutarate + Oxygen <=> Sulfite + Aminoacetaldehyde + Succinate + CO2 (R05320, EC 1.14.11.17). Catalysed by taurine dioxygenase: tauD (KONIH1_06260).
Alkanesulfonate => Sulfite. Alkanesulfonate + Reduced FMN + Oxygen <=> Aldehyde + FMN + Sulfite + H2O (R07210, EC 1.14.14.5). Catalysed by FMN reductase: KONIH1_10215; alkanesulfonate monooxygenase: KONIH1_16670, KONIH1_23670.
Methanesulfonic acid => Sulfite. Methanesulfonic acid + Reduced FMN + Oxygen <=> FMN + Sulfite + H2O + Formaldehyde (R10206, EC 1.14.14.34, 1.14.14.5). Catalysed by FMN reductase: KONIH1_10215; alkanesulfonate monooxygenase: KONIH1_16670, KONIH1_23670.

## Other genes on the map
KONIH1_21145: thiosulfate transporter subunit [K02048]
KONIH1_28590: sulfate transporter subunit [K23163]
KONIH1_21140: sulfate/thiosulfate transporter subunit [K02046]
cysW (KONIH1_21135): sulfate/thiosulfate transporter permease subunit [K02047]
KONIH1_21130: sulfate/thiosulfate transporter subunit [K02045; EC 7.3.2.3]
KONIH1_12540: taurine ABC transporter substrate-binding protein [K15551]
tauA (KONIH1_06245): taurine ABC transporter substrate-binding protein [K15551]
KONIH1_12545: taurine ABC transporter permease [K15552]
KONIH1_06255: taurine transporter subunit [K15552]
tauB (KONIH1_06250): taurine transporter ATP-binding subunit [K10831; EC 7.6.2.7]
KONIH1_16660: sulfonate ABC transporter substrate-binding protein [K15553]
KONIH1_23655: ABC transporter [K15553]
KONIH1_06045: alkanesulfonates-binding protein [K15553]
KONIH1_16655: ABC transporter substrate-binding protein [K15553]
KONIH1_12520: sulfonate ABC transporter substrate-binding protein [K15553]
ssuC (KONIH1_10210): alkanesulfonate transporter permease subunit [K15554]
KONIH1_06050: ABC transporter permease [K15554]
KONIH1_12510: ABC transporter permease [K15554]
KONIH1_16650: sulfonate ABC transporter permease [K15554]
ssuB (KONIH1_10205): aliphatic sulfonates transport ATP-binding subunit [K15555; EC 7.6.2.14]
KONIH1_06055: ABC transporter ATP-binding protein [K15555; EC 7.6.2.14]
KONIH1_12515: sulfonate ABC transporter ATP-binding protein [K15555; EC 7.6.2.14]
KONIH1_16645: ABC transporter [K15555; EC 7.6.2.14]

## Modules complete in this genome
Cysteine biosynthesis, serine => cysteine (M00021)
Assimilatory sulfate reduction, sulfate => H2S (M00176)
